MapMan bin: Cell division > cell cycle organisation > chromosome segregation > kinetochore proteins > NDC80 outer kinetochore complex > component NDC80
Species: Cucumis sativus
Database: MapMan bin assignment (MapMan store resource 536)
Identifier: 13.2.3.3.2.1
Parent bin: Cell division > cell cycle organisation > chromosome segregation > kinetochore proteins > NDC80 outer kinetochore complex

Genes assigned to this bin (3):
- csav3_3g018800
- csav3_3g021940
- csav3_6g032180
